A KEGG organism pathway
Organism: Apteryx mantelli mantelli (North Island brown kiwi) (Eukaryotes > Animals > Birds > Palaeognathae)
Derived from the reference map by orthology, which does not show that the pathway is active here.

Interactions and regulation (reference wiring, genes placed by orthology)
- The complex of IGF1R + INS activates IRS1 group (IRS1, IRS2, 106482668 [IRS2], 106482669 [IRS2]).
- The complex of IGF1R + INS indirectly activates HRAS group (HRAS, KRAS, NRAS, MRAS, RRAS2).
- IRS1 group activates PIK3CB group (PIK3CB, PIK3CD, PIK3CA, PIK3R1, PIK3R3, PIK3R2).
- PIK3CB group activates Phosphatidylinositol-3,4,5-trisphosphate by phosphorylation.
- Phosphatidylinositol-3,4,5-trisphosphate activates PDPK1.
- PDPK1 activates AKT3/AKT2/AKT1 by phosphorylation.
- AKT3/AKT2/AKT1 inhibits the complex of TSC2 + TSC1 by phosphorylation.
- The complex of TSC2 + TSC1 inhibits RHEB.
- RHEB activates the complex of RPTOR + DEPTOR/106482566 [DEPTOR] + MTOR + MLST8.
- The complex of RPTOR + DEPTOR/106482566 [DEPTOR] + MTOR + MLST8 activates IGBP1 and RPS6KB1/106492594 [RPS6KB].
- The complex of RPTOR + DEPTOR/106482566 [DEPTOR] + MTOR + MLST8 inhibits ULK1/ULK2 and ATG13 by phosphorylation.
- RPS6KB1/106492594 [RPS6KB] indirectly inhibits IRS1 group.
- IGBP1 activates PPP2CA/106494814 [PPP2C].
- PPP2CA/106494814 [PPP2C] inhibits ULK1/ULK2 by dephosphorylation.
- ULK1/ULK2 activates ATG2B, RB1CC1, ATG13, BECN1, AMBRA1 and SMCR8 by phosphorylation.
- ULK1/ULK2 activates ATG14.
- ULK1/ULK2 binds ATG101.
- ATG13 activates ATG9A, ATG14 and VMP1.
- ATG13 binds RB1CC1 and ATG101.
- RB1CC1 activates ATG16L1.
- VMP1 activates BECN1.
- BECN1 activates NRBF2 and PIK3C3.
- NRBF2 activates PIK3C3.
- PIK3C3 activates 1-Phosphatidyl-D-myo-inositol by phosphorylation.
- ATG14 activates NRBF2.
- ATG14 binds BECN1.
- ATG2B binds WIPI2/WIPI1/WDR45B.
- WIPI2/WIPI1/WDR45B activates ATG16L1.
- AMBRA1 activates BECN1 by phosphorylation.
- AMBRA1 activates TRAF6.
- TRAF6 activates ULK1/ULK2 by ubiquitination.
- HRAS group indirectly activates PDPK1.
- HRAS group activates RAF1.
- RAF1 activates MAP2K1/MAP2K2 by phosphorylation.
- MAP2K1/MAP2K2 activates MAPK1 by phosphorylation.
- MAPK1 activates the complex of TSC2 + TSC1 by phosphorylation.
- PTEN inhibits Phosphatidylinositol-3,4,5-trisphosphate by dephosphorylation.
- DEPTOR/106482566 [DEPTOR] inhibits MTOR.
- The complex of TBK1 + TANK activates SMCR8 by phosphorylation.
- The complex of 106495019 [C9ORF72] + SMCR8 activates RAB8A/RAB42/RAB39B.
- RAB8A/RAB42/RAB39B binds GDP.
- RAB8A/RAB42/RAB39B binds GTP.
- RAB8A/RAB42/RAB39B activates SQSTM1.
- RAB1A activates 106495019 [C9ORF72].
- 106495019 [C9ORF72] binds ULK1/ULK2, ATG13 and RB1CC1.
- HIF1A indirectly activates DDIT4 and BNIP3.
- BNIP3 inhibits RHEB and the complex of BCL2 + BCL2L1.
- The complex of BCL2 + BCL2L1 inhibits BECN1.
- DDIT4 activates the complex of TSC2 + TSC1.
- PRKCD activates MAPK9/MAPK10/MAPK8.
- MAPK9/MAPK10/MAPK8 inhibits the complex of BCL2 + BCL2L1 by phosphorylation.
- The complex of 106489866 [RRAGA_B] + RRAGC/RRAGD activates the complex of RPTOR + DEPTOR/106482566 [DEPTOR] + MTOR + MLST8.
- MLST8 binds MTOR.
- 106497653 [CAMKK2] activates PRKAA1/PRKAA2/106499832 [PRKAA] by phosphorylation.
- PRKAA1/PRKAA2/106499832 [PRKAA] activates the complex of TSC2 + TSC1 by phosphorylation.
- PRKAA1/PRKAA2/106499832 [PRKAA] inhibits RPTOR by phosphorylation.
- RPTOR binds MTOR.
- MAP3K7 activates PRKAA1/PRKAA2/106499832 [PRKAA] by phosphorylation.
- PRKACB inhibits PRKAA1/PRKAA2/106499832 [PRKAA], ULK1/ULK2, ATG13 and GABARAPL1 group (GABARAPL1, GABARAPL2, MAP1LC3B, MAP1LC3C, MAP1LC3A, 106500184 [MAP1LC]) by phosphorylation.
- ITPR1 inhibits BECN1.
- TP53INP2 activates VMP1 and GABARAPL1 group.
- STX17 activates ATG14.
- SUPT20H activates ATG9A.
- SH3GLB1 activates UVRAG and ATG9A.
- UVRAG indirectly inhibits ATG14.
- UVRAG activates RUBCN and BECN1.
- RUBCN indirectly inhibits PIK3C3.
- 106495307 [PRAP1] indirectly activates STK11.
- STK11 activates PRKAA1/PRKAA2/106499832 [PRKAA] by phosphorylation.
- ERN1/ERN2 indirectly activates MAPK9/MAPK10/MAPK8.
- EIF2AK3 phosphorylates EIF2S1.
- EIF2AK4 phosphorylates EIF2S1.
- DAPK1/DAPK3/DAPK2 activates BECN1 by phosphorylation.
- HMGB1 activates BECN1.
- PIK3R4 activates PIK3C3.
- MTMR4/MTMR3 inhibits 1-Phosphatidyl-1D-myo-inositol 3-phosphate by dephosphorylation.
- 1-Phosphatidyl-1D-myo-inositol 3-phosphate activates WIPI2/WIPI1/WDR45B and ZFYVE1.
- MTMR14 inhibits 1-Phosphatidyl-1D-myo-inositol 3-phosphate by dephosphorylation.
- ATG7 activates GABARAPL1 group.
- ATG16L1 binds ATG5.
- RAB33B activates ATG16L1.
- The complex of ATG5 + ATG16L1 activates ATG3.
- The complex of ATG5 + ATG16L1 indirectly activates GABARAPL1 group.
- ATG3 activates GABARAPL1 group.
- PRKCQ indirectly activates GABARAPL1 group.
- ATG4D group (ATG4D, ATG4A, ATG4B, ATG4C) activates GABARAPL1 group.
- CFLAR inhibits ATG3.
- Phosphatidylethanolamine binds GABARAPL1 group.
- GABARAPL1 group binds SQSTM1 group (SQSTM1, NBR1, OPTN, CALCOCO2, TAX1BP1, WDFY3, 106490773 [CALCOCO2]).
- SQSTM1 group binds UBA52/RPS27A/UBB.
- STX17 binds SNAP29.
- SNAP29 binds VAMP8.
- YKT6 binds SNAP29.
- SNAP29 binds STX7.
- GABARAPL1 group binds EPG5, PLEKHM1, VPS11 group (VPS11, VPS16, VPS18, VPS33A, VPS39, VPS41), 106485476 [BIRC6] and GORASP1/GORASP2.
- EPG5 binds RAB7A/RAB7B.
- GORASP1/GORASP2 binds LAMP2/LAMP1.
- VPS11 group binds RAB7A/RAB7B.
- PLEKHM1 binds RAB7A/RAB7B.

Genes
- INS (106497062): insulin [K04526]
- IGF1R (106485327): insulin like growth factor 1 receptor [K05087; EC 2.7.10.1]
- IRS1 (106485843): insulin receptor substrate 1 [K16172]
- 106482668: insulin receptor substrate 2-B-like [K07187]
- 106482669: insulin receptor substrate 2-B-like [K07187]
- IRS2 (106493916): insulin receptor substrate 2 [K07187]
- PIK3CB (106496183): phosphatidylinositol-4,5-bisphosphate 3-kinase catalytic subunit beta [K00922; EC 2.7.1.153]
- PIK3CD (106499152): phosphatidylinositol-4,5-bisphosphate 3-kinase catalytic subunit delta [K00922; EC 2.7.1.153]
- PIK3CA (106482245): phosphatidylinositol-4,5-bisphosphate 3-kinase catalytic subunit alpha [K00922; EC 2.7.1.153]
- PIK3R1 (106499441): phosphoinositide-3-kinase regulatory subunit 1 [K02649]
- PIK3R3 (106485939): phosphoinositide-3-kinase regulatory subunit 3 [K02649]
- PIK3R2 (106495610): phosphoinositide-3-kinase regulatory subunit 2 [K02649]
- PDPK1 (106486128): 3-phosphoinositide dependent protein kinase 1 [K06276; EC 2.7.11.1]
- AKT3 (106485509): AKT serine/threonine kinase 3 [K04456; EC 2.7.11.1]
- AKT2 (106493726): AKT serine/threonine kinase 2 [K04456; EC 2.7.11.1]
- AKT1 (106482997): AKT serine/threonine kinase 1 [K04456; EC 2.7.11.1]
- PTEN (106495308): phosphatase and tensin homolog [K01110; EC 3.1.3.16, 3.1.3.48, 3.1.3.67]
- HRAS (106494862): HRas proto-oncogene, GTPase [K02833]
- KRAS (106488640): KRAS proto-oncogene, GTPase [K07827]
- NRAS (106485268): neuroblastoma RAS viral oncogene homolog [K07828]
- MRAS (106499141): muscle RAS oncogene homolog [K07831]
- RRAS2 (106497122): related RAS viral (r-ras) oncogene homolog 2 [K07830]
- RAF1 (106488826): Raf-1 proto-oncogene, serine/threonine kinase [K04366; EC 2.7.11.1]
- MAP2K1 (106487663): mitogen-activated protein kinase kinase 1 [K04368; EC 2.7.12.2]
- MAP2K2 (106492199): mitogen-activated protein kinase kinase 2 [K04369; EC 2.7.12.2]
- MAPK1 (106486864): mitogen-activated protein kinase 1 [K04371; EC 2.7.11.24]
- HIF1A (106483102): hypoxia inducible factor 1 alpha subunit [K08268]
- DDIT4 (106492652): DNA damage inducible transcript 4 [K08270]
- TSC2 (106492227): tuberous sclerosis 2 [K07207]
- TSC1 (106483762): tuberous sclerosis 1 [K07206]
- BNIP3 (106489254): BCL2 interacting protein 3 [K15464]
- RHEB (106490276): Ras homolog enriched in brain [K07208]
- RPTOR (106485995): regulatory associated protein of MTOR complex 1 [K07204]
- 106482566: DEP domain-containing mTOR-interacting protein-like [K20402]
- DEPTOR (106496212): DEP domain containing MTOR interacting protein [K20402]
- MTOR (106482444): mechanistic target of rapamycin [K07203; EC 2.7.11.1]
- MLST8 (106496944): MTOR associated protein, LST8 homolog [K08266]
- 106492594: ribosomal protein S6 kinase beta-2-like [K04688; EC 2.7.11.1]
- RPS6KB1 (106500339): ribosomal protein S6 kinase B1 [K04688; EC 2.7.11.1]
- IGBP1 (106486177): immunoglobulin binding protein 1 [K17606]
- PPP2CA (106487221): protein phosphatase 2 catalytic subunit alpha [K04382; EC 3.1.3.16]
- 106494814: uncharacterized LOC106494814 [K04382; EC 3.1.3.16]
- ULK1 (106497614): unc-51 like autophagy activating kinase 1 [K21357; EC 2.7.11.1]
- ULK2 (106496045): unc-51 like autophagy activating kinase 2 [K08269; EC 2.7.11.1]
- ATG13 (106498287): autophagy related 13 [K08331]
- ATG101 (106499426): autophagy related 101 [K19730]
- RB1CC1 (106494440): RB1 inducible coiled-coil 1 [K17589]
- ATG2B (106483080): autophagy related 2B [K17906]
- WIPI2 (106497878): WD repeat domain, phosphoinositide interacting 2 [K17908]
- WIPI1 (106485983): WD repeat domain, phosphoinositide interacting 1 [K17908]
- WDR45B (106499392): WD repeat domain 45B [K22991]
- ATG9A (106499222): autophagy related 9A [K17907]
- SUPT20H (106500356): SPT20 homolog, SAGA complex component [K21245]
- SMCR8 (106492932): Smith-Magenis syndrome chromosome region, candidate 8 [K23611]
- 106495019: chromosome unknown open reading frame, human C9orf72 [K23609]
- RAB8A (106494271): RAB8A, member RAS oncogene family [K07901]
- RAB42 (106494804): RAB42, member RAS oncogene family [K07925]
- RAB39B (106482673): RAB39B, member RAS oncogene family [K07925]
- SQSTM1 (106493464): sequestosome 1 [K14381]
- TBK1 (106488940): TANK binding kinase 1 [K05410; EC 2.7.11.10]
- TANK (106499306): TRAF family member associated NFKB activator [K12650]
- RAB1A (106495451): RAB1A, member RAS oncogene family [K07874]
- 106489866: ras-related GTP-binding protein A [K16185]
- RRAGC (106490907): Ras related GTP binding C [K16186]
- RRAGD (106489708): Ras related GTP binding D [K16186]
- STK11 (106493536): serine/threonine kinase 11 [K07298; EC 2.7.11.1]
- PRKAA1 (106499548): protein kinase AMP-activated catalytic subunit alpha 1 [K07198; EC 2.7.11.31]
- 106499832: 5'-AMP-activated protein kinase catalytic subunit alpha-2-like [K07198; EC 2.7.11.31]
- PRKAA2 (106498958): protein kinase AMP-activated catalytic subunit alpha 2 [K07198; EC 2.7.11.31]
- PRKACB (106499821): protein kinase cAMP-activated catalytic subunit beta [K04345; EC 2.7.11.11]
- PRKCD (106485957): protein kinase C delta [K06068; EC 2.7.11.13]
- MAPK9 (106493457): mitogen-activated protein kinase 9 [K04440; EC 2.7.11.24]
- MAPK10 (106496655): mitogen-activated protein kinase 10 [K04440; EC 2.7.11.24]
- MAPK8 (106497812): mitogen-activated protein kinase 8 [K04440; EC 2.7.11.24]
- BCL2 (106482986): BCL2, apoptosis regulator [K02161]
- BCL2L1 (106497383): BCL2 like 1 [K04570]
- BECN1 (106491783): beclin 1 [K08334]
- NRBF2 (106486944): nuclear receptor binding factor 2 [K21246]
- PIK3R4 (106491226): phosphoinositide-3-kinase regulatory subunit 4 [K08333; EC 2.7.11.1]
- PIK3C3 (106489354): phosphatidylinositol 3-kinase catalytic subunit type 3 [K00914; EC 2.7.1.137]
- ATG14 (106493664): autophagy related 14 [K17889]
- AMBRA1 (106498255): autophagy and beclin 1 regulator 1 [K17985]
- TRAF6 (106498355): TNF receptor associated factor 6 [K03175; EC 2.3.2.27]
- TP53INP2 (106499903): tumor protein p53 inducible nuclear protein 2 [K21247]
- VMP1 (106500337): vacuole membrane protein 1 [K21248]
- STX17 (106496965): syntaxin 17 [K08491]
- UVRAG (106494603): UV radiation resistance associated [K21249]
- SH3GLB1 (106499810): SH3 domain containing GRB2 like endophilin B1 [K11248]
- RUBCN (106498290): RUN and cysteine rich domain containing beclin 1 interacting protein [K19330]
- 106497653: calcium/calmodulin-dependent protein kinase kinase 2-like [K07359; EC 2.7.11.17]
- MAP3K7 (106489690): mitogen-activated protein kinase kinase kinase 7 [K04427; EC 2.7.11.25]
- ERN1 (106493134): endoplasmic reticulum to nucleus signaling 1 [K08852; EC 2.7.11.1, 3.1.26.-]
- ERN2 (106486197): endoplasmic reticulum to nucleus signaling 2 [K08852; EC 2.7.11.1, 3.1.26.-]
- ITPR1 (106489801): inositol 1,4,5-trisphosphate receptor type 1 [K04958]
- DAPK1 (106489414): death associated protein kinase 1 [K08803; EC 2.7.11.1]
- DAPK3 (106492201): death associated protein kinase 3 [K08803; EC 2.7.11.1]
- DAPK2 (106496426): death associated protein kinase 2 [K08803; EC 2.7.11.1]
- HMGB1 (106500383): high mobility group box 1 [K10802]
- 106495307: proline-rich acidic protein 1-like [K21250]
- EIF2AK3 (106484898): eukaryotic translation initiation factor 2 alpha kinase 3 [K08860; EC 2.7.11.1]
- EIF2AK4 (106483021): eukaryotic translation initiation factor 2 alpha kinase 4 [K16196; EC 2.7.11.1]
- EIF2S1 (106482792): eukaryotic translation initiation factor 2 subunit alpha [K03237]
- MTMR4 (106484674): myotubularin related protein 4 [K18082; EC 3.1.3.48, 3.1.3.64, 3.1.3.95]
- MTMR3 (106494532): myotubularin related protein 3 [K18082; EC 3.1.3.48, 3.1.3.64, 3.1.3.95]
- MTMR14 (106498998): myotubularin related protein 14 [K18086; EC 3.1.3.64, 3.1.3.95]
- ZFYVE1 (106498291): zinc finger FYVE-type containing 1 [K17603]
- ATG5 (106489696): autophagy related 5 [K08339]
- ATG16L1 (106484471): autophagy related 16 like 1 [K17890]
- ATG7 (106486669): autophagy related 7 [K08337]
- ATG3 (106490550): autophagy related 3 [K08343]
- CFLAR (106492411): CASP8 and FADD like apoptosis regulator [K04724]
- RAB33B (106491856): RAB33B, member RAS oncogene family [K07920]
- PRKCQ (106484941): protein kinase C theta [K18052; EC 2.7.11.13]
- GABARAPL1 (106497285): GABA type A receptor associated protein like 1 [K08341]
- GABARAPL2 (106498800): GABA type A receptor associated protein like 2 [K08341]
- MAP1LC3B (106496348): microtubule associated protein 1 light chain 3 beta [K10435]
- 106500184: microtubule-associated proteins 1A/1B light chain 3C-like [K10435]
- MAP1LC3C (106485407): microtubule associated protein 1 light chain 3 gamma [K10435]
- MAP1LC3A (106486227): microtubule associated protein 1 light chain 3 alpha [K10435]
- ATG4D (106485712): autophagy related 4D cysteine peptidase [K08342; EC 3.4.22.-]
- ATG4A (106482662): autophagy related 4A cysteine peptidase [K08342; EC 3.4.22.-]
- ATG4B (106492630): autophagy related 4B cysteine peptidase [K08342; EC 3.4.22.-]
- ATG4C (106490532): autophagy related 4C cysteine peptidase [K08342; EC 3.4.22.-]
- NBR1 (106491790): NBR1, autophagy cargo receptor [K17987]
- OPTN (106485451): optineurin [K19946]
- 106490773: calcium-binding and coiled-coil domain-containing protein 2-like [K21348]
- CALCOCO2 (106490764): calcium binding and coiled-coil domain 2 [K21348]
- TAX1BP1 (106483466): Tax1 binding protein 1 [K21347]
- WDFY3 (106494818): WD repeat and FYVE domain containing 3 [K22262]
- UBA52 (106485340): ubiquitin A-52 residue ribosomal protein fusion product 1 [K02927]
- RPS27A (106490362): ribosomal protein S27a [K02977]
- UBB (106493745): ubiquitin B [K08770]
- SNAP29 (106486877): synaptosome associated protein 29 [K08509]
- VAMP8 (106493801): vesicle associated membrane protein 8 [K08512]
- YKT6 (106494576): YKT6 v-SNARE homolog (S. cerevisiae) [K08516]
- STX7 (106498036): syntaxin 7 [K08488]
- EPG5 (106489349): ectopic P-granules autophagy protein 5 homolog [K23883]
- PLEKHM1 (106486449): pleckstrin homology and RUN domain containing M1 [K23282]
- VPS11 (106485205): VPS11, CORVET/HOPS core subunit [K20179]
- VPS16 (106485318): VPS16, CORVET/HOPS core subunit [K20180]
- VPS18 (106498112): VPS18, CORVET/HOPS core subunit [K20181]
- VPS33A (106495696): VPS33A, CORVET/HOPS core subunit [K20182]
- VPS39 (106498103): VPS39, HOPS complex subunit [K20183]
- VPS41 (106495272): VPS41, HOPS complex subunit [K20184]
- 106485476: baculoviral IAP repeat-containing protein 6 [K10586; EC 2.3.2.23]
- GORASP1 (106490288): golgi reassembly stacking protein 1 [K26797]
- GORASP2 (106499296): golgi reassembly stacking protein 2 [K26797]
- RAB7A (106500281): RAB7A, member RAS oncogene family [K07897; EC 3.6.5.2]
- RAB7B (106484548): RAB7B, member RAS oncogene family [K07898]
- LAMP2 (106487546): lysosomal associated membrane protein 2 [K06528]
- LAMP1 (106493948): lysosomal associated membrane protein 1 [K06528]
- CTSD (106496991): cathepsin D [K01379; EC 3.4.23.5]
- 106484150: cathepsin L1-like [K01365; EC 3.4.22.15]
- 106486603: cathepsin L1 [K01365; EC 3.4.22.15]
- CTSB (106483924): cathepsin B [K01363; EC 3.4.22.1]

Name of this pathway: Autophagy - animal - Apteryx mantelli mantelli (North Island brown kiwi)
KEGG pathway aam04140
Class: Cellular Processes > Transport and catabolism
